L-threonine biosynthesis in Mesorhizobium alhagi CCNWXJ12-2

Class: Amino-acid biosynthesis. Proteins placed by automatic annotation (unreviewed entries).

Sub-pathway: L-threonine from L-aspartate
Step 1 of 5: aspartate kinase (EC 2.7.2.4). Genes: MAXJ12_07564 (H0HMZ6)
  L-aspartate + ATP = 4-phospho-L-aspartate + ADP [RHEA:23776]
Step 2 of 5: aspartate-semialdehyde dehydrogenase (EC 1.2.1.11). Genes: asd (MAXJ12_04072, H0HL04)
  L-aspartate 4-semialdehyde + phosphate + NADP(+) = 4-phospho-L-aspartate + NADPH + H(+) [RHEA:24284]
Step 4 of 5: homoserine kinase (EC 2.7.1.39). Genes: thrB (MAXJ12_28933, H0I000)
  L-homoserine + ATP = O-phospho-L-homoserine + ADP + H(+) [RHEA:13985]

Not placed at a step:
Other members. Genes: MAXJ12_22636 (H0HWG7), MAXJ12_32144 (H0I1T9)
